Pathway: Hippo signaling pathway - fly - Sinocyclocheilus grahami (golden-line barbel)
KEGG pathway sgh04391
Organism: Sinocyclocheilus grahami (golden-line barbel) (Eukaryotes > Animals > Fishes > Cypriniformes)
Projected from a reference pathway through KEGG orthologs, so not all of it need apply to this organism.
Class: Environmental Information Processing > Signal transduction

Interactions and regulation (reference wiring, genes placed by orthology)
* 107565782 [LLGL] inhibits 107558824 [PRKCI]/107591345 [PRKCI].
* 107564595 [ACTB_G1] group (107564595 [ACTB_G1], 107581721 [ACTB_G1], 107590707 [ACTB_G1], 107591725 [ACTB_G1]) indirectly inhibits lats2 group (lats2, 107550539 [LATS1_2], 107554921 [LATS1_2], 107597418 [LATS1_2]).
* lats2 group inhibits yap1/107560159 [YAP1] by phosphorylation.
* 107574491 [TP63]/107590651 [TP63] activates stk3/107579303 [STK3].
* stk3/107579303 [STK3] activates lats2 group and 107548509 [MOB1] group (107548509 [MOB1], 107553574 [MOB1], 107553598 [MOB1], 107585392 [MOB1]) by phosphorylation.
* mapk10 group (mapk10, mapk8b, mapk8a, 107548633 [JNK], 107566214 [JNK], 107584639 [JNK], 107590058 [JNK]) indirectly inhibits lats2 group.
* The complex of yap1/107560159 [YAP1] + tead1a group (tead1a, tead3a, 107558591 [TEAD], 107575311 [TEAD]) induces expression of ccne2 group (ccne2, 107556241 [CCNE], 107562532 [CCNE], 107563207 [CCNE], 107565241 [CCNE], 107592831 [CCNE]), mycb/myca/107558335 [MYC], 107568009 [CRB] and 107563635 [WNT1]/107570486 [WNT1].
* 107568009 [CRB] binds 107568009 [CRB].
* ajuba group (ajuba, limd1a, 107562399 [AJUBA], 107588152 [AJUBA], 107594378 [AJUBA], 107600421 [AJUBA]) inhibits 107553191 [SAV1]/107602930 [SAV1] and lats2 group.
* 107565782 [LLGL] indirectly inhibits yap1/107560159 [YAP1].
* The complex of tshz2 group (tshz2, tshz1, 107556246 [TSHZ], 107570485 [TSHZ], 107593600 [TSHZ]) + yap1/107560159 [YAP1] induces expression of mycb/myca/107558335 [MYC].

Genes
* 107563635: protein Wnt-1 [K03209]
* 107570486: protein Wnt-1-like [K03209]
* 107586237: serine/threonine-protein phosphatase 2A 65 kDa regulatory subunit A beta isoform-like [K03456]
* 107600790: serine/threonine-protein phosphatase 2A 65 kDa regulatory subunit A alpha isoform-like [K03456]
* ppp2r1bb (107601716): serine/threonine-protein phosphatase 2A 65 kDa regulatory subunit A beta isoform [K03456]
* 107603174: serine/threonine-protein phosphatase 2A 65 kDa regulatory subunit A alpha isoform [K03456]
* 107552787: partitioning defective protein 3 [K04237]
* 107557790: partitioning defective protein 3 [K04237]
* 107563826: partitioning defective protein 3 [K04237]
* pard3aa (107593114): partitioning defective 3 homolog [K04237]
* ppp2r2aa (107552196): serine/threonine-protein phosphatase 2A 55 kDa regulatory subunit B alpha isoform-like [K04354]
* ppp2r2d (107553689): serine/threonine-protein phosphatase 2A 55 kDa regulatory subunit B delta isoform [K04354]
* ppp2r2cb (107557685): serine/threonine-protein phosphatase 2A 55 kDa regulatory subunit B beta isoform-like [K04354]
* 107560269: serine/threonine-protein phosphatase 2A 55 kDa regulatory subunit B alpha isoform-like [K04354]
* ppp2r2ab (107560523): serine/threonine-protein phosphatase 2A 55 kDa regulatory subunit B alpha isoform [K04354]
* 107561386: serine/threonine-protein phosphatase 2A 55 kDa regulatory subunit B alpha isoform-like [K04354]
* 107562376: serine/threonine-protein phosphatase 2A 55 kDa regulatory subunit B beta isoform-like [K04354]
* ppp2r2ca (107562984): serine/threonine-protein phosphatase 2A 55 kDa regulatory subunit B gamma isoform-like isoform X1 [K04354]
* 107563918: serine/threonine-protein phosphatase 2A 55 kDa regulatory subunit B gamma isoform-like [K04354]
* 107577514: serine/threonine-protein phosphatase 2A 55 kDa regulatory subunit B alpha isoform-like [K04354]
* 107581916: serine/threonine-protein phosphatase 2A 55 kDa regulatory subunit B beta isoform-like isoform X1 [K04354]
* 107582184: serine/threonine-protein phosphatase 2A 55 kDa regulatory subunit B delta isoform-like [K04354]
* 107587064: serine/threonine-protein phosphatase 2A 55 kDa regulatory subunit B beta isoform-like isoform X1 [K04354]
* 107587242: serine/threonine-protein phosphatase 2A 55 kDa regulatory subunit B beta isoform [K04354]
* 107588330: serine/threonine-protein phosphatase 2A 55 kDa regulatory subunit B beta isoform-like [K04354]
* 107558335: Myc proto-oncogene protein [K04377]
* mycb (107584016): Myc proto-oncogene protein [K04377]
* myca (107589955): Myc proto-oncogene protein [K04377]
* 107562914: serine/threonine-protein phosphatase 2A catalytic subunit alpha isoform [K04382; EC 3.1.3.16]
* 107564119: serine/threonine-protein phosphatase 2A catalytic subunit beta isoform-like [K04382; EC 3.1.3.16]
* ppp2cb (107573265): serine/threonine-protein phosphatase 2A catalytic subunit beta isoform [K04382; EC 3.1.3.16]
* 107594878: serine/threonine-protein phosphatase 2A catalytic subunit alpha isoform-like [K04382; EC 3.1.3.16]
* 107594920: serine/threonine-protein phosphatase 2A catalytic subunit alpha isoform-like [K04382; EC 3.1.3.16]
* ppp2cab (107603261): serine/threonine-protein phosphatase 2A catalytic subunit alpha isoform [K04382; EC 3.1.3.16]
* stk3 (107556381): serine/threonine-protein kinase 3 isoform X1 [K04412]
* 107579303: serine/threonine-protein kinase 3-like [K04412]
* 107548633: mitogen-activated protein kinase 8B isoform X1 [K04440; EC 2.7.11.24]
* mapk10 (107565387): mitogen-activated protein kinase 10 isoform X1 [K04440; EC 2.7.11.24]
* 107566214: mitogen-activated protein kinase 9-like isoform X1 [K04440; EC 2.7.11.24]
* mapk8b (107571265): mitogen-activated protein kinase 8 isoform X1 [K04440; EC 2.7.11.24]
* 107584639: mitogen-activated protein kinase 10-like [K04440; EC 2.7.11.24]
* mapk8a (107588610): mitogen-activated protein kinase 8B isoform X1 [K04440; EC 2.7.11.24]
* 107590058: mitogen-activated protein kinase 9-like [K04440; EC 2.7.11.24]
* smad1 (107551956): mothers against decapentaplegic homolog 1 [K04676]
* 107598763: mothers against decapentaplegic homolog 1-like [K04676]
* 107568186: arginine-glutamic acid dipeptide repeats protein-like isoform X1 [K05628]
* 107591099: arginine-glutamic acid dipeptide repeats protein-like isoform X1 [K05628]
* 107564595: actin, cytoplasmic 1 [K05692]
* 107581721: actin, cytoplasmic 1-like [K05692]
* 107590707: actin, cytoplasmic 1 isoform X1 [K05692]
* 107591725: actin, cytoplasmic 1 [K05692]
* 107558824: protein kinase C iota type-like [K06069; EC 2.7.11.13]
* 107591345: protein kinase C iota type [K06069; EC 2.7.11.13]
* 107553288: MAGUK p55 subfamily member 5-A-like [K06091]
* 107560924: partitioning defective 6 homolog beta-like [K06093]
* 107562464: partitioning defective 6 homolog beta-like [K06093]
* 107578647: partitioning defective 6 homolog gamma-like [K06093]
* 107583728: partitioning defective 6 homolog alpha-like [K06093]
* 107596551: partitioning defective 6 homolog gamma-like [K06093]
* 107596921: partitioning defective 6 homolog alpha-like [K06093]
* 107565782: lethal(2) giant larvae protein homolog 2 [K06094]
* 107556241: G1/S-specific cyclin-E1-like [K06626]
* 107562532: G1/S-specific cyclin-E1 isoform X1 [K06626]
* 107563207: G1/S-specific cyclin-E2-like [K06626]
* 107565241: G1/S-specific cyclin-E2-like [K06626]
* 107592831: G1/S-specific cyclin-E2-like [K06626]
* ccne2 (107600548): G1/S-specific cyclin-E2-like isoform X1 [K06626]
* 107550184: 14-3-3 protein epsilon-like [K06630]
* 107576946: 14-3-3-like protein [K06630]
* 107578326: 14-3-3 protein epsilon-like [K06630]
* ywhae1 (107585575): 14-3-3 protein epsilon isoform X1 [K06630]
* ywhae2 (107601148): 14-3-3 protein epsilon-like [K06630]
* 107548509: MOB kinase activator 1A-like [K06685]
* 107553574: MOB kinase activator 1B-like [K06685]
* 107553598: MOB kinase activator 1B-like [K06685]
* 107585392: MOB kinase activator 1B-like isoform X1 [K06685]
* 107550539: serine/threonine-protein kinase LATS1-like [K08791; EC 2.7.11.1]
* 107554921: LOW QUALITY PROTEIN: serine/threonine-protein kinase LATS1-like [K08791; EC 2.7.11.1]
* lats2 (107569193): serine/threonine-protein kinase LATS2-like [K08791; EC 2.7.11.1]
* 107597418: LOW QUALITY PROTEIN: serine/threonine-protein kinase LATS2-like [K08791; EC 2.7.11.1]
* 107554045: casein kinase I-like [K08960; EC 2.7.11.1]
* csnk1e (107584103): casein kinase I-like [K08960; EC 2.7.11.1]
* 107556246: teashirt homolog 3-like [K09236]
* tshz2 (107562268): teashirt homolog 2 [K09236]
* 107570485: teashirt homolog 3-like [K09236]
* tshz1 (107592027): teashirt homolog 1 [K09236]
* 107593600: teashirt homolog 1-like [K09236]
* 107558591: transcriptional enhancer factor TEF-3-like [K09448]
* tead1a (107572507): transcriptional enhancer factor TEF-1 [K09448]
* 107575311: transcriptional enhancer factor TEF-1-like [K09448]
* tead3a (107598123): transcriptional enhancer factor TEF-5-like [K09448]
* 107574491: tumor protein 63-like isoform X1 [K10149]
* 107590651: tumor protein 63-like isoform X1 [K10149]
* dlg1 (107550443): disks large homolog 1 isoform X1 [K12076]
* dlg1b (107564254): discs large homolog 1-like protein [K12076]
* 107591188: disks large homolog 1-like [K12076]
* ywhaqa (107549101): 14-3-3 protein beta\/alpha-1-like [K16197]
* 107550094: 14-3-3 protein zeta-like [K16197]
* 107552297: 14-3-3 protein zeta-like [K16197]
* 107566954: 14-3-3 protein beta\/alpha-B-like [K16197]
* 107570839: 14-3-3 protein beta\/alpha-A-like [K16197]
* 107573968: 14-3-3 protein beta\/alpha-B [K16197]
* 107579038: 14-3-3 protein beta\/alpha-B-like [K16197]
* 107584065: 14-3-3 protein beta\/alpha-A [K16197]
* 107592764: 14-3-3 protein zeta\/delta-like [K16197]
* 107594787: 14-3-3 protein beta\/alpha-like [K16197]
* 107595301: 14-3-3 protein beta\/alpha-A-like [K16197]
* 107595428: 14-3-3 protein beta\/alpha-A-like [K16197]
* 107601870: 14-3-3 protein theta-like [K16197]
* lix1l (107559720): LIX1-like protein [K16673]
* 107589487: LIX1-like protein [K16673]
* 107550656: palmitoyltransferase ZDHHC18-like isoform X1 [K16675; EC 2.3.1.225]
* 107555302: probable palmitoyltransferase ZDHHC14 [K16675; EC 2.3.1.225]
* zdhhc14 (107560202): probable palmitoyltransferase ZDHHC14 isoform X1 [K16675; EC 2.3.1.225]
* zdhhc18a (107597111): palmitoyltransferase ZDHHC18-like [K16675; EC 2.3.1.225]
* 107552245: lipoma-preferred partner homolog [K16676]
* 107568009: protein crumbs homolog 1-like [K16681]
* 107562399: LIM domain-containing protein 1-like [K16682]
* ajuba (107562506): LIM domain-containing protein ajuba [K16682]
* 107588152: LIM domain-containing protein ajuba-like [K16682]
* 107594378: Wilms tumor protein 1-interacting protein homolog [K16682]
* limd1a (107598949): LIM domain-containing protein 1-like [K16682]
* 107600421: Wilms tumor protein 1-interacting protein homolog [K16682]
* 107553191: protein salvador homolog 1-like [K16686]
* 107602930: protein salvador homolog 1-like [K16686]
* yap1 (107554467): transcriptional coactivator YAP1 [K16687]
* 107560159: transcriptional coactivator YAP1 [K16687]
* dlg5b.1 (107595172): disks large homolog 5-like isoform X1 [K24050]
* 107597764: disks large homolog 5-like [K24050]
